Organism: Lentilactobacillus parafarraginis F0439. Proteins placed by automatic annotation (unreviewed entries).

Sub-pathway: CTP from cytidine
Step 1 of 3: uridine/cytidine kinase (EC 2.7.1.48). Genes: udk (HMPREF9103_00899, G9ZMF1)
  cytidine + ATP = CMP + ADP + H(+) [RHEA:24674]
  uridine + ATP = UMP + ADP + H(+) [RHEA:16825]

Pathway: CTP biosynthesis via salvage pathway (pyrimidine metabolism) in Lentilactobacillus parafarraginis F0439.
